MapMan bin: Phytohormone action > signalling peptides > NCRP (non-cysteine-rich-peptide) category > PNP-peptide activity > PNP peptide receptor (PNP-R)
Species: Lotus japonicus
Database: MapMan bin assignment (PLAZA 5.0)
Identifier: 11.10.1.12.2
Parent bin: Phytohormone action > signalling peptides > NCRP (non-cysteine-rich-peptide) category > PNP-peptide activity

Genes assigned to this bin (2):
- Lj3g0017306
- Lj5g0004456
